Tetrapisispora_blattae (Yeast-Species-GEMs, models): MAPK signaling pathway - yeast
Organism: Henningerozyma blattae
29 reactions and 11 genes.

reaction | equation | compartment | EC | gene rule | PMID
1,3-beta-glucan synthase | UDP-D-glucose [cytoplasm] -> (1->3)-beta-D-glucan [cell envelope] + H+ [cytoplasm] + UDP [cytoplasm] | several | 2.4.1.34 | GSC2 [I2H295_TETBL] or FKS3 [YMR306W] or (FKS1 [YLR342W] and ELO2 [I2H9R8_TETBL]) | -
catalase | 2 hydrogen peroxide -> 2 H2O + oxygen | peroxisome | 1.11.1.6 | CTA1 [I2GUP3_TETBL] | -
glycerol-3-phosphate dehydrogenase (NAD) | dihydroxyacetone phosphate + H+ + NADH -> glycerol 3-phosphate + NAD | cytoplasm | 1.1.1.8 | GPD1 [YDL022W] or GPD2 [I2H5H2_TETBL] | -
glycerol-3-phosphate dehydrogenase (NAD) | dihydroxyacetone phosphate + H+ + NADH -> glycerol 3-phosphate + NAD | mitochondrion | 1.1.1.8 | GPD2 [I2H5H2_TETBL] | -
L-lactaldehyde:NADP+ 1-oxidoreductase | H+ + methylglyoxal + NADPH -> (S)-lactaldehyde + NADP(+) | cytoplasm | 1.1.1.-, 1.1.1.21, 1.1.1.265, 1.1.1.283 | GRE3 [I2H5R2_TETBL] or GRE2 [YOL151W] | -
phosphatidylinositol 4-kinase (1-16:0, 2-16:1), cell envelope | ATP + 1-phosphatidyl-1D-myo-inositol (1-16:0, 2-16:1) -> H+ + ADP + 1-phosphatidyl-1D-myo-inositol 4-phosphate (1-16:0, 2-16:1) | cell envelope | 2.7.1.67 | STT4 [I2H0B1_TETBL] | -
PI 4-P 5-kinase (1-16:0, 2-16:1), cell envelope | ATP + 1-phosphatidyl-1D-myo-inositol 4-phosphate (1-16:0, 2-16:1) -> H+ + ADP + 1-phosphatidyl-1D-myo-inositol 4,5-bisphosphate (1-16:0, 2-16:1) | cell envelope | 2.7.1.68 | MSS4 [I2H8B0_TETBL] | -
phosphatidylinositol 4-kinase (1-16:1, 2-16:1), cell envelope | ATP + 1-phosphatidyl-1D-myo-inositol (1-16:1, 2-16:1) -> H+ + ADP + 1-phosphatidyl-1D-myo-inositol 4-phosphate (1-16:1, 2-16:1) | cell envelope | 2.7.1.67 | STT4 [I2H0B1_TETBL] | -
PI 4-P 5-kinase (1-16:1, 2-16:1), cell envelope | ATP + 1-phosphatidyl-1D-myo-inositol 4-phosphate (1-16:1, 2-16:1) -> H+ + ADP + 1-phosphatidyl-1D-myo-inositol 4,5-bisphosphate (1-16:1, 2-16:1) | cell envelope | 2.7.1.68 | MSS4 [I2H8B0_TETBL] | -
phosphatidylinositol 4-kinase (1-18:0, 2-16:1), cell envelope | ATP + 1-phosphatidyl-1D-myo-inositol (1-18:0, 2-16:1) -> H+ + ADP + 1-phosphatidyl-1D-myo-inositol 4-phosphate (1-18:0, 2-16:1) | cell envelope | 2.7.1.67 | STT4 [I2H0B1_TETBL] | -
PI 4-P 5-kinase (1-18:0, 2-16:1), cell envelope | ATP + 1-phosphatidyl-1D-myo-inositol 4-phosphate (1-18:0, 2-16:1) -> H+ + ADP + 1-phosphatidyl-1D-myo-inositol 4,5-bisphosphate (1-18:0, 2-16:1) | cell envelope | 2.7.1.68 | MSS4 [I2H8B0_TETBL] | -
phosphatidylinositol 4-kinase (1-18:1, 2-16:1), cell envelope | ATP + 1-phosphatidyl-1D-myo-inositol (1-18:1, 2-16:1) -> H+ + ADP + 1-phosphatidyl-1D-myo-inositol 4-phosphate (1-18:1, 2-16:1) | cell envelope | 2.7.1.67 | STT4 [I2H0B1_TETBL] | -
PI 4-P 5-kinase (1-18:1, 2-16:1), cell envelope | ATP + 1-phosphatidyl-1D-myo-inositol 4-phosphate (1-18:1, 2-16:1) -> H+ + ADP + 1-phosphatidyl-1D-myo-inositol 4,5-bisphosphate (1-18:1, 2-16:1) | cell envelope | 2.7.1.68 | MSS4 [I2H8B0_TETBL] | -
phosphatidylinositol 4-kinase (1-16:0, 2-18:1), cell envelope | ATP + 1-phosphatidyl-1D-myo-inositol (1-16:0, 2-18:1) -> H+ + ADP + 1-phosphatidyl-1D-myo-inositol 4-phosphate (1-16:0, 2-18:1) | cell envelope | 2.7.1.67 | STT4 [I2H0B1_TETBL] | -
PI 4-P 5-kinase (1-16:0, 2-18:1), cell envelope | ATP + 1-phosphatidyl-1D-myo-inositol 4-phosphate (1-16:0, 2-18:1) -> H+ + ADP + 1-phosphatidyl-1D-myo-inositol 4,5-bisphosphate (1-16:0, 2-18:1) | cell envelope | 2.7.1.68 | MSS4 [I2H8B0_TETBL] | -
phosphatidylinositol 4-kinase (1-16:1, 2-18:1), cell envelope | ATP + 1-phosphatidyl-1D-myo-inositol (1-16:1, 2-18:1) -> H+ + ADP + 1-phosphatidyl-1D-myo-inositol 4-phosphate (1-16:1, 2-18:1) | cell envelope | 2.7.1.67 | STT4 [I2H0B1_TETBL] | -
PI 4-P 5-kinase (1-16:1, 2-18:1), cell envelope | ATP + 1-phosphatidyl-1D-myo-inositol 4-phosphate (1-16:1, 2-18:1) -> H+ + ADP + 1-phosphatidyl-1D-myo-inositol 4,5-bisphosphate (1-16:1, 2-18:1) | cell envelope | 2.7.1.68 | MSS4 [I2H8B0_TETBL] | -
phosphatidylinositol 4-kinase (1-18:0, 2-18:1), cell envelope | ATP + 1-phosphatidyl-1D-myo-inositol (1-18:0, 2-18:1) -> H+ + ADP + 1-phosphatidyl-1D-myo-inositol 4-phosphate (1-18:0, 2-18:1) | cell envelope | 2.7.1.67 | STT4 [I2H0B1_TETBL] | -
PI 4-P 5-kinase (1-18:0, 2-18:1), cell envelope | ATP + 1-phosphatidyl-1D-myo-inositol 4-phosphate (1-18:0, 2-18:1) -> H+ + ADP + 1-phosphatidyl-1D-myo-inositol 4,5-bisphosphate (1-18:0, 2-18:1) | cell envelope | 2.7.1.68 | MSS4 [I2H8B0_TETBL] | -
phosphatidylinositol 4-kinase (1-18:1, 2-18:1), cell envelope | ATP + 1-phosphatidyl-1D-myo-inositol (1-18:1, 2-18:1) -> H+ + ADP + 1-phosphatidyl-1D-myo-inositol 4-phosphate (1-18:1, 2-18:1) | cell envelope | 2.7.1.67 | STT4 [I2H0B1_TETBL] | -
PI 4-P 5-kinase (1-18:1, 2-18:1), cell envelope | ATP + 1-phosphatidyl-1D-myo-inositol 4-phosphate (1-18:1, 2-18:1) -> H+ + ADP + 1-phosphatidyl-1D-myo-inositol 4,5-bisphosphate (1-18:1, 2-18:1) | cell envelope | 2.7.1.68 | MSS4 [I2H8B0_TETBL] | -
PI 4-P 5-kinase (1-16:0, 2-16:1), nucleus | ATP + 1-phosphatidyl-1D-myo-inositol 4-phosphate (1-16:0, 2-16:1) -> ADP + H+ + 1-phosphatidyl-1D-myo-inositol 4,5-bisphosphate (1-16:0, 2-16:1) | nucleus | 2.7.1.68 | MSS4 [I2H8B0_TETBL] | -
PI 4-P 5-kinase (1-16:1, 2-16:1), nucleus | ATP + 1-phosphatidyl-1D-myo-inositol 4-phosphate (1-16:1, 2-16:1) -> ADP + H+ + 1-phosphatidyl-1D-myo-inositol 4,5-bisphosphate (1-16:1, 2-16:1) | nucleus | 2.7.1.68 | MSS4 [I2H8B0_TETBL] | -
PI 4-P 5-kinase (1-18:0, 2-16:1), nucleus | ATP + 1-phosphatidyl-1D-myo-inositol 4-phosphate (1-18:0, 2-16:1) -> ADP + H+ + 1-phosphatidyl-1D-myo-inositol 4,5-bisphosphate (1-18:0, 2-16:1) | nucleus | 2.7.1.68 | MSS4 [I2H8B0_TETBL] | -
PI 4-P 5-kinase (1-18:1, 2-16:1), nucleus | ATP + 1-phosphatidyl-1D-myo-inositol 4-phosphate (1-18:1, 2-16:1) -> ADP + H+ + 1-phosphatidyl-1D-myo-inositol 4,5-bisphosphate (1-18:1, 2-16:1) | nucleus | 2.7.1.68 | MSS4 [I2H8B0_TETBL] | -
PI 4-P 5-kinase (1-16:0, 2-18:1), nucleus | ATP + 1-phosphatidyl-1D-myo-inositol 4-phosphate (1-16:0, 2-18:1) -> ADP + H+ + 1-phosphatidyl-1D-myo-inositol 4,5-bisphosphate (1-16:0, 2-18:1) | nucleus | 2.7.1.68 | MSS4 [I2H8B0_TETBL] | -
PI 4-P 5-kinase (1-16:1, 2-18:1), nucleus | ATP + 1-phosphatidyl-1D-myo-inositol 4-phosphate (1-16:1, 2-18:1) -> ADP + H+ + 1-phosphatidyl-1D-myo-inositol 4,5-bisphosphate (1-16:1, 2-18:1) | nucleus | 2.7.1.68 | MSS4 [I2H8B0_TETBL] | -
PI 4-P 5-kinase (1-18:0, 2-18:1), nucleus | ATP + 1-phosphatidyl-1D-myo-inositol 4-phosphate (1-18:0, 2-18:1) -> ADP + H+ + 1-phosphatidyl-1D-myo-inositol 4,5-bisphosphate (1-18:0, 2-18:1) | nucleus | 2.7.1.68 | MSS4 [I2H8B0_TETBL] | -
PI 4-P 5-kinase (1-18:1, 2-18:1), nucleus | ATP + 1-phosphatidyl-1D-myo-inositol 4-phosphate (1-18:1, 2-18:1) -> ADP + H+ + 1-phosphatidyl-1D-myo-inositol 4,5-bisphosphate (1-18:1, 2-18:1) | nucleus | 2.7.1.68 | MSS4 [I2H8B0_TETBL] | -